Organism: Zea mays
Source: MapMan bin assignment (MapMan store resource 537)

Genes assigned to this bin (5):
- LOC100279309 (HIT zinc finger)
- Zm00001d014164
- LOC100281422 (uncharacterized LOC100281422)
- LOC103634582 (uncharacterized LOC103634582)
- LOC100502463 (HIT zinc finger)

MapMan bin: Chromatin organisation > nucleosome remodeling > INO80 chromatin remodeling complex > component IES2
Identifier: 12.4.3.5
Parent bin: Chromatin organisation > nucleosome remodeling > INO80 chromatin remodeling complex
